A KEGG organism pathway
Organism: Pseudomonas poae (Prokaryotes > Bacteria > other Gammaproteobacteria > Pseudomonas)
Genes are placed on KEGG's reference pathway by orthology. The organism may not use every step.

[Genes]
- H045_r24219: 16S ribosomal RNA [K01977]
- H045_r24221: 16S ribosomal RNA [K01977]
- H045_r24223: 16S ribosomal RNA [K01977]
- H045_r24225: 16S ribosomal RNA [K01977]
- H045_r24227: 16S ribosomal RNA [K01977]
- H045_r24229: 23S ribosomal RNA [K01980]
- H045_r24231: 23S ribosomal RNA [K01980]
- H045_r24233: 23S ribosomal RNA [K01980]
- H045_r24235: 23S ribosomal RNA [K01980]
- H045_r24237: 23S ribosomal RNA [K01980]
- H045_r24207: 5S ribosomal RNA [K01985]
- H045_r24209: 5S ribosomal RNA [K01985]
- H045_r24211: 5S ribosomal RNA [K01985]
- H045_r24213: 5S ribosomal RNA [K01985]
- H045_r24215: 5S ribosomal RNA [K01985]
- H045_r24217: 5S ribosomal RNA [K01985]
- rpsA (H045_04650): 30S ribosomal protein S1 [K02945]
- rpsB (H045_03160): 30S ribosomal protein S2 [K02967]
- rpsC (H045_17985): 30S ribosomal protein S3 [K02982]
- rpsD (H045_17900): 30S ribosomal protein S4 [K02986]
- rpsE (H045_17930): 30S ribosomal protein S5 [K02988]
- rpsF (H045_23500): 30S ribosomal protein S6 [K02990]
- H045_18035: 30S ribosomal protein S7 [K02992]
- rpsH (H045_17945): 30S ribosomal protein S8 [K02994]
- rpsI (H045_00995): 30S ribosomal protein S9 [K02996]
- rpsJ (H045_18020): 30S ribosomal protein S10 [K02946]
- H045_17905: 30S ribosomal protein S11 [K02948]
- rpsL (H045_18040): 30S ribosomal protein S12 [K02950]
- rpsM (H045_17910): 30S ribosomal protein S13 [K02952]
- rpsN (H045_17950): 30S ribosomal protein S14 [K02954]
- rpsO (H045_16805): 30S ribosomal protein S15 [K02956]
- rpsP (H045_15890): 30S ribosomal protein S16 [K02959]
- rpsQ (H045_17970): 30S ribosomal protein S17 [K02961]
- rpsR (H045_23505): 30S ribosomal protein S18 [K02963]
- rpsS (H045_17995): 30S ribosomal protein S19 [K02965]
- rpsT (H045_00650): 30S ribosomal protein S20 [K02968]
- rpsU (H045_18335): 30S ribosomal protein S21 [K02970]
- rplA (H045_18065): 50S ribosomal protein L1 [K02863]
- rplB (H045_18000): 50S ribosomal protein L2 [K02886]
- rplC (H045_18015): 50S ribosomal protein L3 [K02906]
- rplD (H045_18010): 50S ribosomal protein L4 [K02926]
- rplE (H045_17955): 50S ribosomal protein L5 [K02931]
- rplF (H045_17940): 50S ribosomal protein L6 [K02933]
- rplI (H045_23515): 50S ribosomal protein L9 [K02939]
- rplJ (H045_18060): 50S ribosomal protein L10 [K02864]
- rplK (H045_18070): 50S ribosomal protein L11 [K02867]
- rplL (H045_18055): 50S ribosomal protein L7/L12 [K02935]
- rplM (H045_00990): 50S ribosomal protein L13 [K02871]
- rplN (H045_17965): 50S ribosomal protein L14 [K02874]
- rplO (H045_17920): 50S ribosomal protein L15 [K02876]
- rplP (H045_17980): 50S ribosomal protein L16 [K02878]
- rplQ (H045_17890): 50S ribosomal protein L17 [K02879]
- rplR (H045_17935): 50S ribosomal protein L18 [K02881]
- rplS (H045_15875): 50S ribosomal protein L19 [K02884]
- rplT (H045_11990): 50S ribosomal protein L20 [K02887]
- rplU (H045_16535): 50S ribosomal protein L21 [K02888]
- rplV (H045_17990): 50S ribosomal protein L22 [K02890]
- rplW (H045_18005): 50S ribosomal protein L23 [K02892]
- rplX (H045_17960): 50S ribosomal protein L24 [K02895]
- H045_00485: 50S ribosomal protein L25/general stress protein Ctc [K02897]
- rpmA (H045_16530): 50S ribosomal protein L27 [K02899]
- H045_20205: 50S ribosomal protein L28 [K02902]
- H045_17975: 50S ribosomal protein L29 [K02904]
- rpmD (H045_17925): 50S ribosomal protein L30 [K02907]
- H045_22895: 50S ribosomal protein L31 [K02909]
- rpmF (H045_14610): 50S ribosomal protein L32 [K02911]
- H045_20200: 50S ribosomal protein L33 [K02913]
- rpmH (H045_21030): 50S ribosomal protein L34 [K02914]
- rpmI (H045_11995): 50S ribosomal protein L35 [K02916]

Name of this pathway: Ribosome - Pseudomonas poae
KEGG pathway ppz03010
Class: Genetic Information Processing > Translation
